RNA polymerase in Leadbetterella byssophila DSM 17132

Genome GCF_000166395.1 (Bacteroidota); 6 of 16 orthologous groups present.

- RpoA, DNA-directed RNA polymerase, alpha subunit/40 kD subunit (COG0202): LBYS_RS08965 (WP_013408558.1, 329 aa)
- RpoB, DNA-directed RNA polymerase, beta subunit/140 kD subunit (COG0085): LBYS_RS13070 (WP_013409319.1, 1285 aa)
- RpoC, DNA-directed RNA polymerase, beta' subunit/160 kD subunit (COG0086): LBYS_RS13075 (WP_013409320.1, 1435 aa)
- RpoD, DNA-directed RNA polymerase, sigma subunit (sigma70/sigma32) (COG0568): LBYS_RS04635 (WP_013407728.1, 287 aa)
- RpoE, DNA-directed RNA polymerase specialized sigma subunit, sigma24 family (COG1595): LBYS_RS00200 (WP_013406892.1, 182 aa), LBYS_RS01945 (WP_013407225.1, 181 aa), LBYS_RS02415 (WP_013407312.1, 270 aa), LBYS_RS05955 (WP_013407969.1, 181 aa), LBYS_RS07570 (WP_013408280.1, 188 aa), LBYS_RS08160 (WP_013408393.1, 168 aa), LBYS_RS08360 (WP_013408434.1, 200 aa), LBYS_RS10040 (WP_013408762.1, 201 aa), LBYS_RS10090 (WP_013408772.1, 199 aa), LBYS_RS11200 (WP_013408968.1, 183 aa), LBYS_RS11240 (WP_013408976.1, 172 aa), LBYS_RS11895 (WP_013409104.1, 181 aa), LBYS_RS12195 (WP_013409155.1, 184 aa), LBYS_RS12555 (WP_013409220.1, 190 aa), LBYS_RS12575 (WP_013409224.1, 174 aa), LBYS_RS14165 (WP_013409530.1, 179 aa), LBYS_RS16860 (WP_013410050.1, 168 aa), LBYS_RS17795 (WP_310586248.1, 194 aa), LBYS_RS18005 (WP_013410276.1, 155 aa)
- RpoN, DNA-directed RNA polymerase specialized sigma subunit, sigma54 homolog (COG1508): LBYS_RS03695 (WP_013407558.1, 465 aa)
Not found in this genome: RpoE (COG3343), RpoEps (COG5503), RpoF (COG1460), RpoZ (COG1758), FliA (COG1191), RPB5 (COG2012), RPB7 (COG1095), RPB9 (COG1594), RPB11 (COG1761), RPC10 (COG1996)
